# Cell cycle organisation > cytokinesis > phragmoplast microtubule organization > microtubule-based motor protein (Kinesin-10)

Organism: Oropetium thomaeum
Source: MapMan bin assignment (PLAZA 5.0)

Genes assigned to this bin (2):
- Ot_Chr1_gn30567
- Ot_Un141_g04592

Identifier: 13.4.3.4
Parent bin: Cell cycle organisation > cytokinesis > phragmoplast microtubule organization
